# Bacterial chemotaxis - Rhizorhabdus dicambivorans
KEGG pathway rdi02030
Organism: Rhizorhabdus dicambivorans (Prokaryotes > Bacteria > Alphaproteobacteria > Rhizorhabdus)
The steps and any description are KEGG's general ones. This genome's genes are matched to them by orthology.
Class: Cellular Processes > Cell motility

[Interactions and regulation (reference wiring, genes placed by orthology)]
  CMV14_11315 [cheA] activates CMV14_00645 [cheY]/CMV14_11325 [cheY] and CMV14_00650 [cheB]/CMV14_11330 [cheB] by phosphorylation.
  CMV14_00650 [cheB]/CMV14_11330 [cheB] activates and inhibits CMV14_04805 [mcp]/CMV14_20130 [mcp]/CMV14_22895 [mcp] by demethylation.
  CMV14_04805 [mcp]/CMV14_20130 [mcp]/CMV14_22895 [mcp] activates the complex of CMV14_11320 [cheW] + CMV14_11315 [cheA].
  CMV14_00645 [cheY]/CMV14_11325 [cheY] acts indirectly on the complex of fliN + fliM + fliG.
  The complex of fliN + fliM + fliG acts indirectly on the complex of motA/CMV14_08595 [motA] + CMV14_08660 [motB].
  CMV14_11335 [cheR] activates and inhibits CMV14_04805 [mcp]/CMV14_20130 [mcp]/CMV14_22895 [mcp] by methylation.
  fliN inhibits CMV14_00645 [cheY]/CMV14_11325 [cheY] by dephosphorylation.

[Genes]
  CMV14_04805: hypothetical protein [K03406]
  CMV14_20130: hypothetical protein [K03406]
  CMV14_22895: chemotaxis protein [K03406]
  CMV14_11315: chemotaxis protein CheA [K03407; EC 2.7.13.3]
  CMV14_11320: chemotaxis protein CheW [K03408]
  CMV14_00645: response regulator [K03413]
  CMV14_11325: response regulator [K03413]
  CMV14_00650: chemotaxis response regulator protein-glutamate methylesterase [K03412; EC 3.1.1.61, 3.5.1.44]
  CMV14_11330: chemotaxis-specific protein-glutamate methyltransferase CheB [K03412; EC 3.1.1.61, 3.5.1.44]
  CMV14_11335: chemotaxis protein CheR [K00575; EC 2.1.1.80]
  fliG (CMV14_08495): flagellar motor switch protein FliG [K02410]
  fliM (CMV14_20175): flagellar motor switch protein FliM [K02416]
  fliN (CMV14_20180): flagellar motor switch protein FliN [K02417]
  CMV14_08595: flagellar motor protein [K02556]
  motA (CMV14_08655): flagellar motor stator protein MotA [K02556]
  CMV14_08660: flagellar motor protein MotB [K02557]
